Hydrogen sulfide biosynthesis in Rhodocytophaga rosea

Class: Sulfur metabolism. Proteins placed by automatic annotation (unreviewed entries).

Sub-pathway: sulfite from sulfate
Step 2 of 3: adenylyl-sulfate kinase (EC 2.7.1.25). Genes: cysC (GXP67_29010, A0A6C0GQQ5)
  adenosine 5'-phosphosulfate + ATP = 3'-phosphoadenylyl sulfate + ADP + H(+) [RHEA:24152]

Sub-pathway: hydrogen sulfide from sulfite (NADPH route)
Step 1 of 1: assimilatory sulfite reductase (NADPH) (EC 1.8.1.2). Genes: cysI (GXP67_30260, A0A6C0GSV2)
  hydrogen sulfide + 3 NADP(+) + 3 H2O = sulfite + 3 NADPH + 4 H(+) [RHEA:13801]
